RNA polymerase in Lysinibacter HNR

Genome GCF_029760935.1 (Actinomycetota); 6 of 16 orthologous groups present.

- RpoA, DNA-directed RNA polymerase, alpha subunit/40 kD subunit (COG0202): FrondiHNR_RS09655 (WP_279352563.1, 328 aa)
- RpoB, DNA-directed RNA polymerase, beta subunit/140 kD subunit (COG0085): FrondiHNR_RS09905 (WP_279352611.1, 1163 aa)
- RpoC, DNA-directed RNA polymerase, beta' subunit/160 kD subunit (COG0086): FrondiHNR_RS09900 (WP_279352610.1, 1301 aa)
- RpoD, DNA-directed RNA polymerase, sigma subunit (sigma70/sigma32) (COG0568): FrondiHNR_RS06650 (WP_279352005.1, 462 aa)
- RpoE, DNA-directed RNA polymerase specialized sigma subunit, sigma24 family (COG1595): FrondiHNR_RS01930 (WP_279353563.1, 511 aa), FrondiHNR_RS02140 (WP_279353603.1, 661 aa), FrondiHNR_RS02395 (WP_279353651.1, 443 aa), FrondiHNR_RS06300 (WP_279354387.1, 318 aa), FrondiHNR_RS10835 (WP_279354541.1, 278 aa), FrondiHNR_RS10855 (WP_279354542.1, 207 aa), FrondiHNR_RS12945 (WP_279353180.1, 164 aa)
- RpoZ, DNA-directed RNA polymerase, subunit K/omega (COG1758): FrondiHNR_RS07235 (WP_279352117.1, 83 aa)
Not found in this genome: RpoE (COG3343), RpoEps (COG5503), RpoF (COG1460), RpoN (COG1508), FliA (COG1191), RPB5 (COG2012), RPB7 (COG1095), RPB9 (COG1594), RPB11 (COG1761), RPC10 (COG1996)
